MapMan bin: Protein biosynthesis > ribosome biogenesis > large ribosomal subunit (LSU) > LSU processome > pre-60S ribosomal subunit nuclear export > NOC export complexes > component NOC2
Species: Zea mays
Database: MapMan bin assignment (MapMan store resource 537)
Identifier: 17.1.2.2.2.1.2
Parent bin: Protein biosynthesis > ribosome biogenesis > large ribosomal subunit (LSU) > LSU processome > pre-60S ribosomal subunit nuclear export > NOC export complexes

Genes assigned to this bin (10):
- Zm00001d021907
- Zm00001d008421
- LOC100217226 (Noc2 pseudogene)
- Zm00001d028140
- LOC100382327 (uncharacterized LOC100382327)
- Zm00001d053312
- Zm00001d004579
- Zm00001d027754
- LOC100193047 (uncharacterized LOC100193047)
- Zm00001d021238
